A KEGG organism pathway
Organism: Frieseomelitta varia (Eukaryotes > Animals > Insects > Hymenoptera)
Genes are placed on KEGG's reference pathway by orthology. The organism may not use every step.

Reaction sequence 1:
1) [Protein]-L-serine => (Xyl)1 (Ser)1. UDP-D-xylose + [Protein]-L-serine <=> UDP + G00154 (R05925, EC 2.4.2.26). Catalysed by protein xylosyltransferase: oxt (122528801).
2) (Xyl)1 (Ser)1 => (Gal)1 (Xyl)1 (Ser)1. UDP-D-galactose + G00154 <=> UDP + G00155 (R05926, EC 2.4.1.133). Catalysed by xylosylprotein 4-beta-galactosyltransferase: beta4GalT7 (122535963).
3) (Gal)1 (Xyl)1 (Ser)1 => (Gal)2 (Xyl)1 (Ser)1. UDP-D-galactose + G00155 <=> UDP + G00156 (R05927, EC 2.4.1.134). Catalysed by galactosylxylosylprotein 3-beta-galactosyltransferase: beta3GalTII (122527186).
4) (Gal)2 (Xyl)1 (Ser)1 => (Gal)2 (GlcA)1 (Xyl)1 (Ser)1. UDP-D-glucuronate + G00156 <=> UDP + G00157 (R05928, EC 2.4.1.135). Catalysed by galactosylgalactosylxylosylprotein 3-beta-glucuronosyltransferase 3: GlcAT-I (122536136).

Reaction sequence 2 (genes listed for only part of it):
1) (Gal)2 (GlcA)1 (Xyl)1 (Ser)1 => (Gal)2 (GalNAc)1 (GlcA)1 (Xyl)1 (Ser)1. Reaction R05929. No gene is listed for this step.
2) (Gal)2 (GalNAc)1 (GlcA)1 (Xyl)1 (Ser)1 => (Gal)2 (GalNAc)1 (GlcA)2 (Xyl)1 (Ser)1. UDP-D-glucuronate + G00158 <=> UDP + G00159 (R05931, EC 2.4.1.226). Catalysed by chondroitin polymerizing factor: Chpf (122531711); chondroitin sulfate synthase: Chsy (122538261).
3) (Gal)2 (GalNAc)1 (GlcA)2 (Xyl)1 (Ser)1 => (Gal)2 (GalNAc)2 (GlcA)2 (Xyl)1 (Ser)1. UDP-N-acetyl-D-galactosamine + G00159 <=> UDP + G00160 (R05932, EC 2.4.1.175). Catalysed by chondroitin polymerizing factor: Chpf; chondroitin sulfate synthase: Chsy.

Other genes on the map:
122538330: carbohydrate sulfotransferase 11-like [K01017; EC 2.8.2.5]
122536982: carbohydrate sulfotransferase 11 isoform X1 [K01017; EC 2.8.2.5]

This pathway is Glycosaminoglycan biosynthesis - chondroitin sulfate / dermatan sulfate - Frieseomelitta varia.
KEGG pathway fvi00532
Class: Metabolism > Glycan biosynthesis and metabolism

Glycosaminoglycans (GAGs) are linear polysaccharide chains consisting of repeating disaccharide units and form proteglycans by covalently attaching to their core proteins. Chondroitin sulfate (CS) is a glycosaminoglycan with the disaccharide unit of beta-D-galactosamine (GalNAc) and beta-D-glucuronic acid (GlcA), and often modified with ester-linked sulfate at certain positions. Dermatan sulfate (DS) is a modified form of CS, in which a portion of D-glucuronate residues is epimerized to L-iduronates (IdoA). CS and DS are linked to serine residues in core proteins via a linkage tetrasaccharide formed by the transfer of xylose and three more residues. The assembly process of CS is initiated by transferring GalNAc residue to the linkage tetrasaccharide. The polymerization is catalyzed by bifunctional enzymes (chondroitin synthases) possessing both beta 1,3 glucuronosyltransferase and beta 1,4 N-acetylgalactosaminyltransferase activities. Chondroitin polymerization also requires the action of the chondroitin polymerizing factor. There are various O-sulfation patterns in CS and DS, where 4-O sulfation and 6-O sulfation of GalNAc and 2-O-sulfation of the uronic acids (GlcA / IdoA) are mainly found.

Modules complete in this genome:
Glycosaminoglycan biosynthesis, linkage tetrasaccharide (M00057)
